Nitrate reduction (assimilation) in Jiulongibacter sediminis

Class: Nitrogen metabolism. Proteins placed by automatic annotation (unreviewed entries).

Other members. Genes: AFM12_08505 (A0A0N8H9Y1)
